Cell cycle organisation > mitosis and meiosis > meiotic recombination > meiotic crossover > class II interference-insensitive crossover pathway > MUS81-dependent pathway > MUS81-EME1 Holliday junction cleavage heterodimer > component EME1
Daucus carota, MapMan bin assignment (PLAZA 5.0)

Identifier: 13.3.5.5.2.1.1.2
Parent bin: Cell cycle organisation > mitosis and meiosis > meiotic recombination > meiotic crossover > class II interference-insensitive crossover pathway > MUS81-dependent pathway > MUS81-EME1 Holliday junction cleavage heterodimer

Genes assigned to this bin (1):
- DCAR_016672
